Pathway: Homologous recombination - Thermovirga lienii
KEGG pathway tli03440
Organism: Thermovirga lienii (Prokaryotes > Bacteria > Synergistota > Thermovirga)
Genes are placed on KEGG's reference pathway by orthology. The organism may not use every step.
Class: Genetic Information Processing > Replication and repair

Genes:
  Tlie_0616: phosphoesterase RecJ domain protein [K07462; EC 3.1.-.-]
  Tlie_1324: single-strand binding protein [K03111]
  Tlie_0003: DNA replication and repair protein RecF [K03629]
  Tlie_0781: DNA replication and repair protein RecO [K03584]
  Tlie_0917: DNA replication and repair protein RecR [K06187]
  Tlie_0853: RecA protein [K03553]
  Tlie_1197: DNA polymerase I [K02335; EC 2.7.7.7]
  Tlie_1032: Holliday junction DNA helicase subunit RuvA [K03550]
  Tlie_1031: Holliday junction DNA helicase subunit RuvB [K03551; EC 5.6.2.4]
  Tlie_1033: Holliday junction endonuclease RuvC [K01159; EC 3.1.21.10]
  Tlie_1302: ATP-dependent DNA helicase RecG [K03655; EC 5.6.2.4]
  Tlie_0753: DNA polymerase III, alpha subunit [K02337; EC 2.7.7.7]
  Tlie_0002: DNA polymerase III, beta subunit [K02338; EC 2.7.7.7]
  Tlie_0752: DNA polymerase III, subunits gamma and tau [K02343; EC 2.7.7.7]
  Tlie_0703: DNA polymerase III, delta subunit [K02340; EC 2.7.7.7]
  Tlie_1082: DNA polymerase III gamma/tau subunits-like protein [K02341; EC 2.7.7.7]
  Tlie_1121: replication restart DNA helicase PriA [K04066; EC 5.6.2.4]
